Bostr.10058s0036 targets
Boechera stricta, PlantRegMap

Method: promoter scan with the factor's binding motif, no further support

Genes with the motif in their promoter (222):
Bostr.0124s0032, Bostr.0124s0042, Bostr.0124s0068, Bostr.0124s0104, Bostr.0124s0150, Bostr.0568s0057, Bostr.0568s0078, Bostr.0568s0115, Bostr.0568s0285, Bostr.0568s0320, Bostr.0568s0499, Bostr.0597s0203, Bostr.0697s0064, Bostr.0697s0068, Bostr.10040s0020, Bostr.10040s0062, Bostr.10040s0150, Bostr.10040s0302, Bostr.10058s0007, Bostr.10089s0018, Bostr.10199s0108, Bostr.10199s0109, Bostr.10273s0027, Bostr.10273s0090, Bostr.10273s0273,
Bostr.10273s0477, Bostr.1040s0048, Bostr.11793s0092, Bostr.12302s0005, Bostr.12659s0123, Bostr.12659s0233, Bostr.12659s0264, Bostr.12659s0340, Bostr.12659s0344, Bostr.12659s0345, Bostr.12659s0356, Bostr.13129s0035, Bostr.13129s0057, Bostr.13129s0058, Bostr.13129s0352, Bostr.13158s0116, Bostr.13158s0305, Bostr.13175s0010, Bostr.13175s0017, Bostr.13175s0037, Bostr.13208s0018, Bostr.13404s0020, Bostr.13671s0015, Bostr.13671s0020, Bostr.13671s0070,
Bostr.13671s0405, Bostr.14547s0013, Bostr.1460s0163, Bostr.15697s0031, Bostr.15697s0101, Bostr.15697s0460, Bostr.15774s0216, Bostr.1774s0022, Bostr.17775s0019, Bostr.18351s0047, Bostr.18351s0091, Bostr.18351s0135, Bostr.18351s0170, Bostr.18362s0001, Bostr.19424s0105, Bostr.19424s0119, Bostr.19424s0169, Bostr.19424s0177, Bostr.19424s0178, Bostr.19424s0190, Bostr.19424s0211, Bostr.19424s0284, Bostr.19424s0377, Bostr.19424s0503, Bostr.19424s0748,
Bostr.19424s0768, Bostr.19424s0817, Bostr.19424s0866, Bostr.19424s0895, Bostr.19424s1125, Bostr.19427s0031, Bostr.20129s0027, Bostr.20129s0029, Bostr.20129s0075, Bostr.20129s0140, Bostr.20129s0230, Bostr.20129s0241, Bostr.20129s0406, Bostr.20129s0407, Bostr.20129s0473, Bostr.20129s0479, Bostr.2021s0112, Bostr.2021s0116, Bostr.20505s0076, Bostr.20903s0017, Bostr.20903s0157, Bostr.22252s0123, Bostr.22252s0259, Bostr.22252s0336, Bostr.22252s0366,
Bostr.24399s0021, Bostr.24399s0046, Bostr.25219s0189, Bostr.25219s0191, Bostr.25219s0282, Bostr.25219s0335, Bostr.25375s0017, Bostr.25463s0118, Bostr.25463s0141, Bostr.25463s0146, Bostr.25463s0229, Bostr.25463s0259, Bostr.25463s0292, Bostr.25463s0412, Bostr.25542s0081, Bostr.25542s0093, Bostr.25542s0168, Bostr.25542s0178, Bostr.2570s0283, Bostr.2570s0289, Bostr.2570s0327, Bostr.2570s0338, Bostr.25849s0014, Bostr.25993s0526, Bostr.2618s0001,
Bostr.26326s0164, Bostr.26527s0226, Bostr.26527s0301, Bostr.26527s0425, Bostr.26527s0458, Bostr.26527s0459, Bostr.26570s0001, Bostr.26675s0040, Bostr.26675s0123, Bostr.26675s0124, Bostr.26675s0283, Bostr.26675s0295, Bostr.26675s0297, Bostr.26675s0298, Bostr.26675s0383, Bostr.26833s0032, Bostr.26833s0065, Bostr.26833s0094, Bostr.26833s0304, Bostr.26833s0412, Bostr.26833s0833, Bostr.26833s0849, Bostr.26833s0858, Bostr.26959s0100, Bostr.26959s0202,
Bostr.26959s0239, Bostr.26959s0249, Bostr.26959s0323, Bostr.27895s0083, Bostr.27991s0158, Bostr.27991s0172, Bostr.28625s0077, Bostr.28625s0149, Bostr.2902s0214, Bostr.2902s0280, Bostr.2902s0308, Bostr.29223s0179, Bostr.29268s0010, Bostr.29827s0029, Bostr.29827s0034, Bostr.29827s0222, Bostr.2983s0048, Bostr.2983s0084, Bostr.29864s0001, Bostr.30275s0227, Bostr.30275s0330, Bostr.30275s0468, Bostr.3148s0104, Bostr.3279s0021, Bostr.3359s0101,
Bostr.3359s0136, Bostr.3640s0021, Bostr.3640s0027, Bostr.3640s0056, Bostr.4824s0037, Bostr.5022s0017, Bostr.5022s0133, Bostr.5342s0001, Bostr.6251s0135, Bostr.6758s0046, Bostr.6758s0081, Bostr.6773s0008, Bostr.6864s0020, Bostr.6864s0238, Bostr.7128s0054, Bostr.7128s0077, Bostr.7128s0078, Bostr.7128s0164, Bostr.7128s0188, Bostr.7128s0349, Bostr.7128s0482, Bostr.7128s0483, Bostr.7128s0504, Bostr.7200s0042, Bostr.7305s0004,
Bostr.7365s0038, Bostr.7867s0010, Bostr.7867s0316, Bostr.7867s0354, Bostr.7867s0411, Bostr.7867s0648, Bostr.7867s1548, Bostr.7867s1549, Bostr.7867s1627, Bostr.7903s0075, Bostr.7903s0107, Bostr.7903s0145, Bostr.8169s0021, Bostr.8819s0021, Bostr.8819s0135, Bostr.9017s0006, Bostr.9017s0007, Bostr.9345s0028, Bostr.9600s0042, Bostr.9600s0047, Bostr.9638s0031, Bostr.9638s0043
